Tricarboxylic acid cycle in Zymoseptoria tritici IPO323

Class: Carbohydrate metabolism. Proteins placed by automatic annotation (unreviewed entries).

Sub-pathway: succinate from succinyl-CoA (ligase route)
Step 1 of 1: succinate--CoA ligase (ADP-forming) (EC 6.2.1.5). Genes: LSC2 (MYCGRDRAFT_56933, F9X6W9), LSC1 (MYCGRDRAFT_74730, F9XHM3)
  succinate + ATP + CoA = succinyl-CoA + ADP + phosphate [RHEA:17661]

Sub-pathway: fumarate from succinate (eukaryal route)
Step 1 of 1: succinate dehydrogenase (EC 1.3.5.1). Genes: SDH1 (MYCGRDRAFT_53658, F9WWR1), MYCGRDRAFT_71498 (F9XAC6), SDH2 (MYCGRDRAFT_74146, F9XG45)
  a quinone + succinate = fumarate + a quinol [RHEA:40523]
